S-adenosylmethioninamine biosynthesis in Eulacestoma nigropectus

Class: Amine and polyamine biosynthesis. Proteins placed by automatic annotation (unreviewed entries).

Sub-pathway: S-adenosylmethioninamine from S-adenosyl-L-methionine
Step 1 of 1: adenosylmethionine decarboxylase (EC 4.1.1.50). Genes: Amd1 (EULNIG_R09696, A0A7K8DM86)
  S-adenosyl-L-methionine + H(+) = S-adenosyl 3-(methylsulfanyl)propylamine + CO2 [RHEA:15981]
